Organism: Zea mays Ky21
Source: MaizeGDB_E2P2_Ky21 E2P2 pathway table (computationally predicted pathway/genome database)

Steps:
1. chorismate => isochorismate (EC 5.4.4.2)
   enzyme: isochorismate synthase, encoded by Zm00031ab323430
2. isochorismate => salicylate + pyruvate (EC 4.2.99.21)
   no enzyme is linked to this step in the database

Genes (1): Zm00031ab323430

Pathway name: salicylate biosynthesis I

Identifier: PWY-6406
Synonyms: salicylic acid biosynthesis
Pathway class: Salicylate Biosynthesis
Linked pathways: salicylate -> volatile benzenoid biosynthesis I (ester formation)
Evidence in the reference record: experimental
References: PMID 18451262, 11734859

Summary (from the reference record of this pathway):
Salicylate is an aromatic compound that is is common throughout the plant kingdom and is also found in some bacteria. Several bacterial genera utilize salicylate as a building block for low-molecular-weight organic Fe3+ chelators (siderophores), such as yersiniabactin in Yersinia pestis and Yersinia enterocolitica, pyochelin in Pseudomonas aeruginosa, and mycobactin in Mycobacterium tuberculosis. In bacteria salicylate is derived from chorismate in two steps, via isochorismate, as described in this pathway. Salicylate is also important in plants, where it induces flowering and is involved in resistance against pathogen infection through the systematic acquired resistance mechanism [PMID 15283665, 12873532]. While plants can make salicylate in more than one pathway (see salicylate biosynthesis II), genetic studies in Arabidopsis have shown that the bulk of salicylate is produced from chorismate [PMID 11734859]. In poplar, in contrast, it appears that the majority of salicylate is produced from the phenylpropanoid pathway [PMID 19996170, 16945088] (see salicylate biosynthesis II), however, an ICS enzyme from poplar is capable of increased SA production in Arabidopsis mutants that have reduced SA biosynthesis [PMID 19996170].
